Pathway: Integrated stress response (ISR) signaling pathway - Rubrivivax gelatinosus
KEGG pathway rge04156
Organism: Rubrivivax gelatinosus (Prokaryotes > Bacteria > Betaproteobacteria > Rubrivivax)
Genes are placed on KEGG's reference pathway by orthology. The organism may not use every step.
Class: Cellular Processes > Cell growth and death

Genes:
* htpG (RGE_07530): heat shock protein 90 HtpG [K04079]
* RGE_t0060: tRNA-Met [K14230]
* RGE_t0080: tRNA-Met [K14230]
* RGE_t0450: tRNA-Met [K14230]
* dnaK (RGE_27120): chaperone protein DnaK [K04043]
* groEL (RGE_43190): 60 kDa chaperonin GroEL [K04077; EC 5.6.1.7]
* RGE_34480: hypothetical protein [K07232; EC 4.3.2.7]
